Organism: Equus caballus

Receptors in cell-cell communication lists:
1. ATP6AP2: listed by ConnectomeDB2025; inferred from the human pair; PMID 12045255

Ligand: REN